Chromatin organisation > post-translational histone modification > histone arginine methylation > histone methylase (PRMT4)
Actinidia chinensis, MapMan bin assignment (PLAZA 5.0)

Identifier: 12.3.4.2
Parent bin: Chromatin organisation > post-translational histone modification > histone arginine methylation

Genes assigned to this bin (3):
- Actinidia14303
- Actinidia01464
- Actinidia40256
